Organism: Setaria italica
Source: MapMan bin assignment (PLAZA 5.0)

Genes assigned to this bin (1):
- Seita.9G510600

MapMan bin: Coenzyme metabolism > phylloquinone biosynthesis > 1,4-dihydroxy-2-naphtoate-phytyltransferase (MenA/ABC4)
Identifier: 7.14.7
Parent bin: Coenzyme metabolism > phylloquinone biosynthesis
